Parkinson disease - Theropithecus gelada (gelada)
KEGG pathway tge05012
Organism: Theropithecus gelada (gelada) (Eukaryotes > Animals > Mammals > Primates)
Genes are placed on KEGG's reference pathway by orthology. The organism may not use every step.
Class: Human Diseases > Neurodegenerative disease

Parkinson disease (PD) is a progressive neurodegenerative movement disorder that results primarily from the death of dopaminergic (DA) neurons in the substantia nigra pars compacta (SNc). Both environmental factors and mutations in familial PD-linked genes such as SNCA, Parkin, DJ-1, PINK1 and LRRK2 are associated with PD pathogenesis. These pathogenic mutations and environmental factors are known to cause disease due to oxidative stress, intracellular Ca2+ homeostasis impairment, mitochondrial dysfunctions and altered protein handling compromising key roles of DA neuronal function and survival. The demise of DA neurons located in the SNc leads to a drop in the dopaminergic input to the striatum, which is hypothesized to impede movement by inducing hypo and hyper activity in striatal spiny projection neurons (SPNs) of the direct (dSPNs) and indirect (iSPNs) pathways in the basal ganglia, respectively.

[Interactions and regulation (reference wiring, genes placed by orthology)]
- UBA1/UBA7 binds UBA52 group (UBA52, RPS27A, UBB, 112619417 [RP-L40e], 112620714 [RP-L40e], 112624811 [RP-L40e], 112620074 [RP-S27Ae]).
- PRKN has lost its interaction with UBE2L6/112615686 [UBE2L3]/112626344 [UBE2L3], the complex of PSMA6 group (PSMA6, PSMA2, PSMA4, PSMA8, PSMA7, PSMA5, PSMA1, PSMA3, PSMB6, PSMB7, PSMB3, PSMB2, PSMB5, PSMB1, PSMB4, 112616117 [PSMA3], 112627466 [PSMB3]) + PSMC2 group (PSMC2, PSMC1, PSMC4, PSMC6, PSMC3, PSMC5, PSMD2, PSMD1, PSMD3, PSMD9, PSMD12, PSMD11, PSMD6, PSMD7, PSMD13, PSMD4, PSMD14, PSMD8, ADRM1, SEM1, 112611053 [PSMD4], 112617681 [PSMD8]), SNCA, GPR37, SEPTIN5 and SNCAIP.
- UBE2L6/112615686 [UBE2L3]/112626344 [UBE2L3] binds UBA52 group.
- UBA52 group binds UBA52 group.
- SNCA inhibits the complex of PSMA6 group + PSMC2 group.
- SNCA inhibits HSPA5.
- HSPA5 inhibits ATF6, ERN1 and EIF2AK3.
- ATF6 induces expression of DDIT3.
- EIF2AK3 activates EIF2S1.
- EIF2S1 activates ATF4.
- ATF4 induces expression of DDIT3.
- ERN1 activates XBP1.
- Adenosine activates ADORA2A.
- ADORA2A activates GNAL/GNAS/112632630 [GNAS].
- GNAL/GNAS/112632630 [GNAS] activates ADCY5.
- ADCY5 activates 3',5'-Cyclic AMP.
- 3',5'-Cyclic AMP activates PRKACG/PRKACA/PRKACB.
- Calcium cation activates CALML6 group (CALML6, CALM3, CALML4, CALM1, CALML3, CALML5, CALM2, 112631384 [CALM]).
- CALML6 group activates CAMK2B group (CAMK2B, CAMK2D, CAMK2A, CAMK2G).
- CAMK2B group activates MAPT by phosphorylation.
- PRKN activates PLCG1.
- PLCG1 activates D-myo-Inositol 1,4,5-trisphosphate and Diacylglycerol.
- D-myo-Inositol 1,4,5-trisphosphate activates ITPR1/ITPR2/ITPR3.
- ITPR1/ITPR2/ITPR3 activates Calcium cation.
- PRKN has lost its interaction with MAOA/MAOB.
- SNCA has lost its interaction with TH.
- Dopamine has lost its interaction with DRD2 and DRD1.
- DRD2 has lost its interaction with GNAI2/GNAI1/GNAI3.
- GNAI2/GNAI1/GNAI3 has lost its interaction with ADCY5.
- DRD1 has lost its interaction with GNAL/GNAS/112632630 [GNAS].
- GNAL/GNAS/112632630 [GNAS] has lost its interaction with ADCY5.
- ADCY5 has lost its interaction with 3',5'-Cyclic AMP.
- 3',5'-Cyclic AMP has lost its interaction with PRKACG/PRKACA/PRKACB.
- SNCA inhibits SLC18A1/SLC18A2.
- Rotenone inhibits ND1 group (ND1, ND2, ND3, ND4, ND4L, ND5, ND6, NDUFV1, NDUFV2, NDUFV3, NDUFA1, NDUFA2, NDUFA3, COXFA4, COXFA4L2, NDUFA5, NDUFA6, NDUFA7, NDUFA8, NDUFA9, NDUFA10, NDUFAB1, NDUFA11, NDUFA12, NDUFA13, NDUFB1, NDUFB2, NDUFB3, NDUFB4, NDUFB5, NDUFB6, NDUFB7, NDUFB8, NDUFB9, NDUFB10, NDUFB11, NDUFS1, NDUFS2, NDUFS3, NDUFS4, NDUFS5, NDUFS6, NDUFS7, NDUFS8, NDUFC1, NDUFC2, 112636696 [NDUFA4], 112608567 [NDUFA5], 112628330 [NDUFA5], 112630223 [NDUFA5], 112608689 [NDUFAB1], 112628743 [NDUFB3], 112619172 [NDUFB6], 112609240 [NDUFS5], 112622743 [NDUFS5], 112605395 [NDUFC1]).
- Manganese inhibits SDHA group (SDHA, SDHB, SDHC, SDHD, 112611550 [SDHC], 112620834 [SDHC]).
- 1-Methyl-4-phenylpyridinium inhibits ND1 group.
- PINK1 inhibits ND1 group.
- SNCA inhibits ND1 group.
- Calcium cation activates VDAC1 group (VDAC1, SLC25A5, SLC25A6, SLC25A4, SLC25A31, PPIF, VDAC2, VDAC3, 112611402 [SLC25A4S]).
- VDAC1 group activates CYCS group (CYCS, 112605628 [CYC], 112608628 [CYC], 112611588 [CYC], 112614550 [CYC], 112618713 [CYC], 112620387 [CYC], 112622774 [CYC], 112623008 [CYC], 112625466 [CYC], 112626808 [CYC], 112634215 [CYC]).
- CYCS group activates CASP9.
- CASP9 activates CASP3/112622580 [CASP3].
- TRAP1 inhibits CYCS group.
- PINK1 has lost its interaction with HTRA2.
- HTRA2 inhibits CYCS group.
- APAF1 activates CASP9.
- Maneb inhibits UQCRFS1 group (UQCRFS1, CYTB, CYC1, UQCRC1, UQCRC2, UQCRH, UQCRB, UQCRQ, UQCR10, UQCR11, 112625326 [QCR6], 112622263 [QCR8]).
- PINK1 has lost its interaction with PRKN.
- PRKN has lost its interaction with MFN1/MFN2.
- PARK7 has lost its interaction with BCL2L1.
- BCL2L1 has lost its interaction with BAX.
- BAX activates CYCS group.
- PRKN has lost its interaction with BAX.
- SNCA inhibits KIF5B group (KIF5B, KIF5A, KIF5C, KLC2, KLC3, KLC4, KLC1).
- TUBA8 group (TUBA8, TUBAL3, TUBA1B, TUBA3E, TUBA4A, 112616918 [TUBA], 112617799 [TUBA], 112632789 [TUBA]) binds TUBB4B group (TUBB4B, TUBB6, TUBB4A, TUBB3, TUBB, TUBB2A, TUBB1, 112619502 [TUBB], 112622235 [TUBB], 112622300 [TUBB], 112623492 [TUBB], 112624880 [TUBB], 112633489 [TUBB]).
- Reactive oxygen species inhibits KEAP1 and TXN/TXN2/112622724 [TXN].
- TXN/TXN2/112622724 [TXN] inhibits the complex of DAXX + MAP3K5.
- The complex of DAXX + MAP3K5 activates MAPK10/MAPK9/MAPK8.
- KEAP1 inhibits NFE2L2.
- NFE2L2 induces expression of TXN/TXN2/112622724 [TXN].
- DAXX has lost its interaction with PARK7 and TP53.
- PARK7 has lost its interaction with the complex of DAXX + MAP3K5, NFE2L2 and TP53.
- TP53 induces expression of DUSP1.

[Genes]
- COX5B (112604612): cytochrome c oxidase subunit 5b [K02265]
- EIF2AK3 (112605118): eukaryotic translation initiation factor 2-alpha kinase 3 isoform X1 [K08860; EC 2.7.11.1]
- PSMD4 (112605208): 26S proteasome non-ATPase regulatory subunit 4 isoform X1 [K03029]
- RPS27A (112605337): ubiquitin-40S ribosomal protein S27a [K02977]
- 112605395: NADH dehydrogenase (ubiquinone) 1 subunit C1 [K03967]
- SDHD (112605581): succinate dehydrogenase [ubiquinone] cytochrome b small subunit, mitochondrial isoform X1 [K00237]
- 112605628: cytochrome c [K08738]
- PSMC3 (112605685): 26S proteasome regulatory subunit 6A isoform X1 [K03065]
- SLC39A13 (112605686): zinc transporter ZIP13 isoform X1 [K14719]
- PSMD13 (112606037): 26S proteasome non-ATPase regulatory subunit 13 isoform X1 [K03039]
- PSMA1 (112606071): proteasome subunit alpha type-1 isoform X1 [K02725; EC 3.4.25.1]
- NDUFV1 (112606112): NADH dehydrogenase [ubiquinone] flavoprotein 1, mitochondrial isoform X1 [K03942; EC 7.1.1.2]
- NDUFC2 (112606135): NADH dehydrogenase [ubiquinone] 1 subunit C2 isoform X1 [K03968]
- PINK1 (112606260): serine/threonine-protein kinase PINK1, mitochondrial [K05688; EC 2.7.11.1]
- SDHB (112606353): succinate dehydrogenase [ubiquinone] iron-sulfur subunit, mitochondrial [K00235; EC 1.3.5.1]
- 112606424: cytochrome c oxidase subunit 4 [K02263]
- DRD2 (112606471): D(2) dopamine receptor isoform X1 [K04145]
- UBE2L6 (112606509): ubiquitin/ISG15-conjugating enzyme E2 L6 [K04553; EC 2.3.2.23]
- TH (112606566): tyrosine 3-monooxygenase isoform X1 [K00501; EC 1.14.16.2]
- NDUFS8 (112606704): NADH dehydrogenase [ubiquinone] iron-sulfur protein 8, mitochondrial isoform X1 [K03941; EC 7.1.1.2]
- NDUFS3 (112606721): NADH dehydrogenase [ubiquinone] iron-sulfur protein 3, mitochondrial [K03936; EC 7.1.1.2]
- COX8A (112606821): cytochrome c oxidase subunit 8 [K02273]
- KLC2 (112606827): kinesin light chain 2 isoform X1 [K10407]
- TUBB4B (112607625): tubulin beta-4B chain isoform X1 [K07375]
- PSMB4 (112607675): proteasome subunit beta type-4 isoform X1 [K02736; EC 3.4.25.1]
- NDUFB6 (112607798): NADH dehydrogenase [ubiquinone] 1 beta subcomplex subunit 6 isoform X1 [K03962]
- NDUFA8 (112608181): NADH dehydrogenase [ubiquinone] 1 alpha subcomplex subunit 8 isoform X1 [K03952]
- PRKACG (112608183): cAMP-dependent protein kinase catalytic subunit gamma [K04345; EC 2.7.11.11]
- 112608233: cytochrome c oxidase subunit 7c [K02272]
- TXN (112608386): thioredoxin isoform X1 [K03671]
- 112608567: NADH dehydrogenase (ubiquinone) 1 alpha subcomplex subunit 5 [K03949]
- HSPA5 (112608599): endoplasmic reticulum chaperone BiP [K09490; EC 5.6.1.10]
- 112608628: cytochrome c [K08738]
- PSMB7 (112608652): proteasome subunit beta type-7 [K02739; EC 3.4.25.1]
- 112608689: NADH dehydrogenase (ubiquinone) 1 alpha/beta subcomplex 1, acyl-carrier protein [K03955]
- UBB (112608867): polyubiquitin-B [K08770]
- PSMC5 (112608892): 26S proteasome regulatory subunit 8 isoform X1 [K03066]
- PSMD3 (112608913): 26S proteasome non-ATPase regulatory subunit 3 isoform X1 [K03033]
- PSMB3 (112608933): proteasome subunit beta type-3 [K02735; EC 3.4.25.1]
- PSMD11 (112609082): 26S proteasome non-ATPase regulatory subunit 11 [K03036]
- ERN1 (112609113): serine/threonine-protein kinase/endoribonuclease IRE1 [K08852; EC 2.7.11.1, 3.1.26.-]
- CALML6 (112609174): calmodulin-like protein 6 isoform X1 [K02183]
- 112609240: NADH dehydrogenase (ubiquinone) Fe-S protein 5 [K03938]
- MAPT (112609254): microtubule-associated protein tau isoform X1 [K04380]
- SLC39A11 (112609644): zinc transporter ZIP11 isoform X1 [K14717]
- PSMD12 (112609658): 26S proteasome non-ATPase regulatory subunit 12 isoform X1 [K03035]
- ATP5PD (112609716): ATP synthase subunit d, mitochondrial isoform X1 [K02138]
- UBE2G1 (112609822): ubiquitin-conjugating enzyme E2 G1 [K10575; EC 2.3.2.23]
- PSMB6 (112609920): proteasome subunit beta type-6 isoform X1 [K02738; EC 3.4.25.1]
- ATP5MC1 (112609943): ATP synthase F(0) complex subunit C1, mitochondrial isoform X1 [K02128]
- TP53 (112610199): cellular tumor antigen p53 isoform X1 [K04451]
- PARK7 (112610948): protein/nucleic acid deglycase DJ-1 isoform X1 [K05687; EC 3.5.1.124]
- 112611053: 26S proteasome regulatory subunit N10 [K03029]
- SLC39A6 (112611255): zinc transporter ZIP6 isoform X1 [K14712]
- TUBB6 (112611258): tubulin beta-6 chain isoform X1 [K07375]
- NDUFV2 (112611264): NADH dehydrogenase [ubiquinone] flavoprotein 2, mitochondrial isoform X1 [K03943; EC 7.1.1.2]
- GNAL (112611291): guanine nucleotide-binding protein G(olf) subunit alpha isoform X1 [K04633]
- ATP5F1A (112611294): ATP synthase subunit alpha, mitochondrial isoform X1 [K02132]
- 112611402: solute carrier family 25 (mitochondrial adenine nucleotide translocator), member 4/5/6/31 [K05863]
- PSMA8 (112611491): proteasome subunit alpha-type 8 isoform X1 [K02731; EC 3.4.25.1]
- 112611550: succinate dehydrogenase (ubiquinone) cytochrome b560 subunit [K00236]
- 112611588: cytochrome c [K08738]
- TUBB4A (112611874): tubulin beta-4A chain isoform X1 [K07375]
- UBA52 (112612007): ubiquitin-60S ribosomal protein L40 isoform X1 [K02927]
- KEAP1 (112612092): kelch-like ECH-associated protein 1 [K10456]
- UQCR11 (112612362): ubiquinol-cytochrome c reductase subunit 10 [K00420]
- NDUFA13 (112612378): NADH dehydrogenase [ubiquinone] 1 alpha subcomplex subunit 13 isoform X1 [K11353]
- NDUFA11 (112612386): NADH dehydrogenase [ubiquinone] 1 alpha subcomplex subunit 11 [K03956]
- CALM3 (112612423): calmodulin-3 isoform X1 [K02183]
- NDUFB7 (112612516): NADH dehydrogenase [ubiquinone] 1 beta subcomplex subunit 7 [K03963]
- UQCRFS1 (112612521): cytochrome b-c1 complex subunit Rieske, mitochondrial [K00411; EC 7.1.1.8]
- PRKACA (112612552): cAMP-dependent protein kinase catalytic subunit alpha isoform X1 [K04345; EC 2.7.11.11]
- COX6B1 (112612681): cytochrome c oxidase subunit 6b [K02267]
- ATP5PB (112612747): ATP synthase F(0) complex subunit B1, mitochondrial [K02127]
- NDUFA7 (112612771): NADH dehydrogenase [ubiquinone] 1 alpha subcomplex subunit 7 [K03951]
- SDHC (112612934): succinate dehydrogenase cytochrome b560 subunit, mitochondrial isoform X1 [K00236]
- NDUFA3 (112613085): NADH dehydrogenase [ubiquinone] 1 alpha subcomplex subunit 3 [K03947]
- PSMC4 (112613132): 26S proteasome regulatory subunit 6B isoform X1 [K03063]
- KLC3 (112613278): kinesin light chain 3 isoform X1 [K10407]
- COX7A1 (112613292): cytochrome c oxidase subunit 7a [K02270]
- 112613437: F-type H+-transporting ATPase subunit c [K02128]
- COX6B2 (112613445): cytochrome c oxidase subunit 6b [K02267]
- ATP5F1D (112613466): ATP synthase subunit delta, mitochondrial [K02134]
- NDUFS7 (112613538): NADH dehydrogenase [ubiquinone] iron-sulfur protein 7, mitochondrial isoform X1 [K03940; EC 7.1.1.2]
- PSMD8 (112613563): 26S proteasome non-ATPase regulatory subunit 8 [K03031]
- BAX (112613606): apoptosis regulator BAX isoform X1 [K02159]
- COX4I1 (112613728): cytochrome c oxidase subunit 4 [K02263]
- TRAP1 (112613766): heat shock protein 75 kDa, mitochondrial isoform X1 [K09488]
- NDUFAB1 (112613904): acyl carrier protein, mitochondrial [K03955]
- TUBB3 (112614015): tubulin beta-3 chain isoform X1 [K07375]
- UQCRC2 (112614032): ubiquinol-cytochrome c reductase core subunit 2 [K00415]
- PSMD7 (112614039): 26S proteasome non-ATPase regulatory subunit 7 [K03038]
- NDUFB10 (112614171): NADH dehydrogenase [ubiquinone] 1 beta subcomplex subunit 10 [K03966]
- COX6A2 (112614382): cytochrome c oxidase subunit 6a [K02266]
- 112614550: cytochrome c [K08738]
- 112614586: cytochrome c oxidase subunit 7b [K02271]
- 112615382: solute carrier family 39 (zinc transporter), member 1/2/3 [K14709]
- SLC25A5 (112615397): ADP/ATP translocase 2 isoform X1 [K05863]
- SLC25A6 (112615425): ADP/ATP translocase 3 isoform X1 [K05863]
- MAOA (112615444): amine oxidase [flavin-containing] A isoform X1 [K00274; EC 1.4.3.4]
- NDUFA1 (112615542): NADH dehydrogenase [ubiquinone] 1 alpha subcomplex subunit 1 [K03945]
- 112615686: ubiquitin-conjugating enzyme E2 L3 isoform X1 [K04552; EC 2.3.2.23]
- 112615791: cytochrome c oxidase subunit 7c [K02272]
- UBA1 (112615795): ubiquitin-like modifier-activating enzyme 1 isoform X1 [K03178; EC 6.2.1.45]
- NDUFB11 (112615814): NADH dehydrogenase [ubiquinone] 1 beta subcomplex subunit 11, mitochondrial isoform X1 [K11351]
- COX7B (112615961): cytochrome c oxidase subunit 7b [K02271]
- MAOB (112616093): amine oxidase [flavin-containing] B isoform X1 [K00274; EC 1.4.3.4]
- 112616117: proteasome subunit alpha type-3 [K02727; EC 3.4.25.1]
- 112616365: F-type H+-transporting ATPase subunit c [K02128]
- 112616918: tubulin alpha-8 chain isoform X1 [K07374]
- NDUFB5 (112617157): NADH dehydrogenase [ubiquinone] 1 beta subcomplex subunit 5, mitochondrial isoform X1 [K03961]
- SLC39A3 (112617323): solute carrier family 39 (zinc transporter), member 1/2/3 [K14709]
- TUBA8 (112617351): tubulin alpha-8 chain isoform X1 [K07374]
- 112617381: solute carrier family 39 (zinc transporter), member 1/2/3 [K14709]
- UQCRC1 (112617422): ubiquinol-cytochrome c reductase core subunit 1 [K00414]
- COX4I2 (112617677): cytochrome c oxidase subunit 4 [K02263]
- 112617681: 26S proteasome regulatory subunit N12 [K03031]
- 112617799: tubulin alpha-1A chain-like isoform X1 [K07374]
- PSMD6 (112618238): LOW QUALITY PROTEIN: 26S proteasome non-ATPase regulatory subunit 6 [K03037]
- PSMD2 (112618277): 26S proteasome non-ATPase regulatory subunit 2 [K03028]
- 112618317: F-type H+-transporting ATPase subunit d [K02138]
- ITPR1 (112618470): inositol 1,4,5-trisphosphate receptor type 1 [K04958]
- ADCY5 (112618524): adenylate cyclase type 5 [K08045; EC 4.6.1.1]
- 112618713: cytochrome c [K08738]
- PRKACB (112618864): cAMP-dependent protein kinase catalytic subunit beta isoform X1 [K04345; EC 2.7.11.11]
- GNAI2 (112618989): guanine nucleotide-binding protein G(i) subunit alpha-2 isoform X1 [K04630]
- MFN2 (112619023): mitofusin-2 [K06030; EC 3.6.5.-]
- MFN1 (112619118): mitofusin-1 isoform X1 [K21356; EC 3.6.5.-]
- 112619172: NADH dehydrogenase (ubiquinone) 1 beta subcomplex subunit 6 [K03962]
- 112619417: ubiquitin-large subunit ribosomal protein L40e [K02927]
- 112619502: tubulin beta-8 chain-like [K07375]
- NDUFB4 (112619637): NADH dehydrogenase [ubiquinone] 1 beta subcomplex subunit 4 [K03960]
- UBA7 (112619749): ubiquitin-like modifier-activating enzyme 7 [K10698; EC 6.2.1.45]
- PSMA2 (112620064): proteasome subunit alpha type-2 [K02726; EC 3.4.25.1]
- 112620074: ubiquitin-small subunit ribosomal protein S27Ae [K02977]
- NDUFB2 (112620355): NADH dehydrogenase [ubiquinone] 1 beta subcomplex subunit 2, mitochondrial isoform X1 [K03958]
- ATP5PF (112620372): ATP synthase-coupling factor 6, mitochondrial isoform X1 [K02131]
- 112620387: cytochrome c [K08738]
- ATP5PO (112620573): ATP synthase subunit O, mitochondrial isoform X1 [K02137]
- UBE2G2 (112620674): ubiquitin-conjugating enzyme E2 G2 isoform X1 [K04555; EC 2.3.2.23]
- 112620714: ubiquitin-large subunit ribosomal protein L40e [K02927]
- GPR37 (112620726): prosaposin receptor GPR37 [K04243]
- PSMC2 (112620789): 26S proteasome regulatory subunit 7 [K03061]
- 112620834: succinate dehydrogenase (ubiquinone) cytochrome b560 subunit [K00236]
- GNAI1 (112620903): guanine nucleotide-binding protein G(i) subunit alpha-1 isoform X1 [K04630]
- 112621045: F-type H+-transporting ATPase subunit alpha [K02132]
- SOD1 (112621130): superoxide dismutase [Cu-Zn] isoform X1 [K04565; EC 1.15.1.1]
- NDUFV3 (112621241): NADH dehydrogenase [ubiquinone] flavoprotein 3, mitochondrial isoform X1 [K03944]
- SEM1 (112621244): 26S proteasome complex subunit SEM1 isoform X1 [K10881]
- CYCS (112621297): cytochrome c [K08738]
- NDUFA5 (112621399): NADH dehydrogenase [ubiquinone] 1 alpha subcomplex subunit 5 isoform X1 [K03949]
- COXFA4 (112621481): cytochrome c oxidase subunit NDUFA4 [K03948]
- CAMK2B (112621751): calcium/calmodulin-dependent protein kinase type II subunit beta isoform X1 [K04515; EC 2.7.11.17]
- SLC39A7 (112622110): zinc transporter SLC39A7 isoform X1 [K14713]
- 112622235: tubulin beta-2A chain-like [K07375]
- PSMB1 (112622256): proteasome subunit beta type-1 isoform X1 [K02732; EC 3.4.25.1]
- 112622263: ubiquinol-cytochrome c reductase subunit 8 [K00418]
- 112622300: tubulin beta chain isoform X1 [K07375]
- KLC4 (112622397): kinesin light chain 4 isoform X1 [K10407]
- TUBB (112622444): tubulin beta chain isoform X1 [K07375]
- 112622580: LOW QUALITY PROTEIN: caspase-3-like [K02187; EC 3.4.22.56]
- 112622724: thioredoxin [K03671]
- 112622743: NADH dehydrogenase (ubiquinone) Fe-S protein 5 [K03938]
- 112622774: cytochrome c [K08738]
- UBE2J1 (112622796): ubiquitin-conjugating enzyme E2 J1 isoform X1 [K10578; EC 2.3.2.23]
- COX7A2 (112622815): cytochrome c oxidase subunit 7a [K02270]
- ITPR3 (112622816): inositol 1,4,5-trisphosphate receptor type 3 [K04960]
- 112623008: cytochrome c [K08738]
- DAXX (112623229): death domain-associated protein 6 isoform X1 [K02308]
- MAP3K5 (112623422): mitogen-activated protein kinase kinase kinase 5 [K04426; EC 2.7.11.25]
- PSMB2 (112623472): proteasome subunit beta type-2 isoform X1 [K02734; EC 3.4.25.1]
- 112623492: tubulin beta chain isoform X1 [K07375]
- TUBB2A (112623494): tubulin beta-2A chain isoform X1 [K07375]
- PRKN (112623531): E3 ubiquitin-protein ligase parkin isoform X1 [K04556; EC 2.3.2.31]
- 112623895: cytochrome c oxidase subunit 7c [K02272]
- 112624362: cytochrome c oxidase subunit 6c [K02268]
- CAMK2D (112624412): calcium/calmodulin-dependent protein kinase type II subunit delta isoform X1 [K04515; EC 2.7.11.17]
- UCHL1 (112624447): ubiquitin carboxyl-terminal hydrolase isozyme L1 isoform X1 [K05611; EC 3.4.19.12]
- NDUFC1 (112624472): NADH dehydrogenase [ubiquinone] 1 subunit C1, mitochondrial [K03967]
- MAPK10 (112624632): mitogen-activated protein kinase 10 isoform X1 [K04440; EC 2.7.11.24]
- SLC25A4 (112624771): ADP/ATP translocase 1 isoform X1 [K05863]
- SLC25A31 (112624782): ADP/ATP translocase 4 [K05863]
- 112624811: ubiquitin-large subunit ribosomal protein L40e [K02927]
- 112624880: tubulin beta-8 chain isoform X1 [K07375]
- SLC39A8 (112624978): zinc transporter ZIP8 isoform X1 [K14714]
- COX7B2 (112625015): cytochrome c oxidase subunit 7b [K02271]
- CASP3 (112625066): caspase-3 isoform X1 [K02187; EC 3.4.22.56]
- SNCA (112625090): alpha-synuclein isoform X1 [K04528]
- 112625326: ubiquinol-cytochrome c reductase subunit 6 [K00416]
- UBE2J2 (112625421): ubiquitin-conjugating enzyme E2 J2 isoform X1 [K04554; EC 2.3.2.23]
- 112625466: cytochrome c [K08738]
- VDAC1 (112625752): voltage-dependent anion-selective channel protein 1 [K05862]
- CAMK2A (112625819): calcium/calmodulin-dependent protein kinase type II subunit alpha isoform X1 [K04515; EC 2.7.11.17]
- GNAI3 (112625820): guanine nucleotide-binding protein G(k) subunit alpha [K04630]
- NDUFA2 (112625847): NADH dehydrogenase [ubiquinone] 1 alpha subcomplex subunit 2 [K03946]
- DUSP1 (112625873): dual specificity protein phosphatase 1 [K21278; EC 3.1.3.16, 3.1.3.48]
- SLC6A3 (112625992): sodium-dependent dopamine transporter [K05036]
- MAPK9 (112626308): mitogen-activated protein kinase 9 isoform X1 [K04440; EC 2.7.11.24]
- ATF6 (112626309): cyclic AMP-dependent transcription factor ATF-6 alpha [K09054]
- 112626344: ubiquitin-conjugating enzyme E2 L3-like isoform X1 [K04552; EC 2.3.2.23]
- COX7C (112626418): cytochrome c oxidase subunit 7c [K02272]
- DRD1 (112626503): D(1A) dopamine receptor [K04144]
- NDUFS4 (112626570): NADH dehydrogenase [ubiquinone] iron-sulfur protein 4, mitochondrial isoform X1 [K03937]
- SDHA (112626574): LOW QUALITY PROTEIN: succinate dehydrogenase [ubiquinone] flavoprotein subunit, mitochondrial [K00234; EC 1.3.5.1]
- 112626740: cytochrome c oxidase subunit 7c [K02272]
- NDUFS6 (112626761): NADH dehydrogenase [ubiquinone] iron-sulfur protein 6, mitochondrial [K03939]
- 112626808: cytochrome c [K08738]
- SNCAIP (112626856): synphilin-1 isoform X1 [K04558]
- UQCRQ (112626949): ubiquinol-cytochrome c reductase subunit 8 [K00418]
- CALML4 (112627411): LOW QUALITY PROTEIN: calmodulin-like protein 4 [K02183]
- 112627466: proteasome subunit beta type-3-like [K02735; EC 3.4.25.1]
- PSMA4 (112627533): proteasome subunit alpha type-4 isoform X1 [K02728; EC 3.4.25.1]
- RYR3 (112627661): ryanodine receptor 3 isoform X1 [K04963]
- 112627665: cytochrome c oxidase subunit 7c [K02272]
- COX5A (112627705): cytochrome c oxidase subunit 5a [K02264]
- PSMA5 (112627855): proteasome subunit alpha type-5 isoform X1 [K02729; EC 3.4.25.1]
- UQCRH (112627976): ubiquinol-cytochrome c reductase subunit 6 [K00416]
- PSMC1 (112628272): 26S proteasome regulatory subunit 4 isoform X1 [K03062]
- 112628289: cytochrome c oxidase subunit 6a [K02266]
- SLC39A2 (112628302): zinc transporter ZIP2 isoform X1 [K14709]
- PSMB5 (112628317): proteasome subunit beta type-5 isoform X1 [K02737; EC 3.4.25.1]
- 112628330: NADH dehydrogenase (ubiquinone) 1 alpha subcomplex subunit 5 [K03949]
- 112628394: cytochrome c oxidase subunit 5a [K02264]
- PSMA6 (112628486): proteasome subunit alpha type-6 isoform X1 [K02730; EC 3.4.25.1]
- CALM1 (112628492): calmodulin-1 isoform X1 [K02183]
- SLC39A9 (112628520): zinc transporter ZIP9 isoform X1 [K14715]
- KLC1 (112628533): kinesin light chain 1 isoform X1 [K10407]
- CASP9 (112628633): caspase-9 isoform X1 [K04399; EC 3.4.22.62]
- COX8C (112628680): cytochrome c oxidase subunit 8 [K02273]
- 112628743: NADH dehydrogenase (ubiquinone) 1 beta subcomplex subunit 3 [K03959]
- NDUFB1 (112628956): LOW QUALITY PROTEIN: NADH dehydrogenase [ubiquinone] 1 beta subcomplex subunit 1 [K03957]
- EIF2S1 (112629021): eukaryotic translation initiation factor 2 subunit 1 [K03237]
- PSMC6 (112629180): 26S proteasome regulatory subunit 10B isoform X1 [K03064]
- NDUFS5 (112629288): NADH dehydrogenase [ubiquinone] iron-sulfur protein 5 [K03938]
- NDUFS2 (112629318): NADH dehydrogenase [ubiquinone] iron-sulfur protein 2, mitochondrial isoform X1 [K03935; EC 7.1.1.2]
- PSMA3 (112629468): proteasome subunit alpha type-3 isoform X1 [K02727; EC 3.4.25.1]
- COX6C (112629896): cytochrome c oxidase subunit 6c [K02268]
- VDAC3 (112629914): voltage-dependent anion-selective channel protein 3 isoform X1 [K15041]
- UQCRB (112629957): ubiquinol-cytochrome c reductase subunit 7 [K00417]
- SLC39A14 (112630032): zinc transporter ZIP14 isoform X1 [K14720]
- 112630223: NADH dehydrogenase (ubiquinone) 1 alpha subcomplex subunit 5 [K03949]
- SLC18A1 (112630291): chromaffin granule amine transporter isoform X1 [K08155]
- 112630428: cytochrome c oxidase subunit 7c [K02272]
- NDUFB9 (112630558): NADH dehydrogenase [ubiquinone] 1 beta subcomplex subunit 9 isoform X1 [K03965]
- SLC39A4 (112630571): zinc transporter ZIP4 isoform X1 [K14710]
- 112630615: LOW QUALITY PROTEIN: superoxide dismutase [Cu-Zn]-like [K04565; EC 1.15.1.1]
- CYC1 (112630716): ubiquinol-cytochrome c reductase cytochrome c1 subunit [K00413]
- NDUFB8 (112630968): NADH dehydrogenase [ubiquinone] 1 beta subcomplex subunit 8, mitochondrial isoform X1 [K03964]
- VDAC2 (112631163): voltage-dependent anion-selective channel protein 2 isoform X1 [K15040]
- PPIF (112631173): peptidyl-prolyl cis-trans isomerase F, mitochondrial [K09565; EC 5.2.1.8]
- CAMK2G (112631191): calcium/calmodulin-dependent protein kinase type II subunit gamma isoform X1 [K04515; EC 2.7.11.17]
- ATP5F1C (112631216): ATP synthase subunit gamma, mitochondrial isoform X1 [K02136]
- KIF5B (112631244): kinesin-1 heavy chain [K10396; EC 5.6.1.3]
- MCU (112631360): calcium uniporter protein, mitochondrial isoform X1 [K20858]
- 112631384: calmodulin [K02183]
- SLC39A12 (112631459): zinc transporter ZIP12 isoform X1 [K14718]
- SLC18A2 (112631529): synaptic vesicular amine transporter [K08155]
- CALML3 (112631589): calmodulin-like protein 3 [K02183]
- MAPK8 (112631631): mitogen-activated protein kinase 8 isoform X1 [K04440; EC 2.7.11.24]
- TUBAL3 (112631713): tubulin alpha chain-like 3 [K07374]
- CALML5 (112631867): calmodulin-like protein 5 [K02183]
- PSMA7 (112632579): proteasome subunit alpha type-7 isoform X1 [K02731; EC 3.4.25.1]
- ADRM1 (112632582): proteasomal ubiquitin receptor ADRM1 isoform X1 [K06691]
- NDUFA6 (112632627): NADH dehydrogenase [ubiquinone] 1 alpha subcomplex subunit 6 [K03950]
- GNAS (112632629): guanine nucleotide-binding protein G(s) subunit alpha isoforms XLas isoform X1 [K04632]
- 112632630: guanine nucleotide-binding protein G(s) subunit alpha [K04632]
- TUBB1 (112632657): tubulin beta-1 chain isoform X1 [K07375]
- ATP5F1E (112632659): ATP synthase subunit epsilon, mitochondrial [K02135]
- ATF4 (112632664): cyclic AMP-dependent transcription factor ATF-4 isoform X1 [K04374]
- PLCG1 (112632711): 1-phosphatidylinositol 4,5-bisphosphate phosphodiesterase gamma-1 [K01116; EC 3.1.4.11]
- XBP1 (112632740): LOW QUALITY PROTEIN: X-box-binding protein 1 [K09027]
- 112632789: tubulin alpha-3 chain [K07374]
- BCL2L1 (112632856): bcl-2-like protein 1 isoform X1 [K04570]
- SEPTIN5 (112632914): septin-5 isoform X1 [K04557]
- TXN2 (112633468): thioredoxin, mitochondrial [K03671]
- 112633489: tubulin beta-8 chain-like isoform X1 [K07375]
- UQCR10 (112633559): ubiquinol-cytochrome c reductase subunit 9 [K00419]
- ADORA2A (112633739): adenosine receptor A2a [K04266]
- DDIT3 (112634041): DNA damage-inducible transcript 3 protein isoform X1 [K04452]
- APAF1 (112634060): apoptotic protease-activating factor 1 isoform X1 [K02084]
- SLC11A2 (112634121): natural resistance-associated macrophage protein 2 [K21398]
- ATP5F1B (112634151): ATP synthase subunit beta, mitochondrial [K02133; EC 7.1.2.2]
- 112634215: cytochrome c [K08738]
- KIF5A (112634245): kinesin heavy chain [K10396; EC 5.6.1.3]
- NDUFA9 (112634249): NADH dehydrogenase [ubiquinone] 1 alpha subcomplex subunit 9, mitochondrial [K03953]
- NDUFA12 (112634410): NADH dehydrogenase [ubiquinone] 1 alpha subcomplex subunit 12 isoform X1 [K11352]
- ATP5MC2 (112634425): ATP synthase F(0) complex subunit C2, mitochondrial isoform X1 [K02128]
- LRRK2 (112634489): leucine-rich repeat serine/threonine-protein kinase 2 isoform X1 [K08844; EC 2.7.11.1]
- SLC39A5 (112634499): zinc transporter ZIP5 [K14711]
- ITPR2 (112634518): inositol 1,4,5-trisphosphate receptor type 2 [K04959]
- PSMD9 (112634543): 26S proteasome non-ATPase regulatory subunit 9 isoform X1 [K06693]
- COXFA4L2 (112634798): NADH dehydrogenase [ubiquinone] 1 alpha subcomplex subunit 4-like 2 isoform X1 [K03948]
- 112635225: cytochrome c oxidase subunit 7c [K02272]
- TUBA1B (112635292): tubulin alpha-1B chain isoform X1 [K07374]
- COX6A1 (112635525): cytochrome c oxidase subunit 6a [K02266]
- 112635964: cytochrome c oxidase subunit 4 [K02263]
- SLC39A10 (112635993): zinc transporter ZIP10 isoform X1 [K14716]
- PSMD14 (112636032): 26S proteasome non-ATPase regulatory subunit 14 [K03030]
- NDUFA10 (112636085): NADH dehydrogenase [ubiquinone] 1 alpha subcomplex subunit 10, mitochondrial isoform X1 [K03954]
- TUBA3E (112636173): tubulin alpha-3E chain [K07374]
- KIF5C (112636294): kinesin heavy chain [K10396; EC 5.6.1.3]
- ATP5MC3 (112636339): ATP synthase F(0) complex subunit C3, mitochondrial isoform X1 [K02128]
- NDUFB3 (112636373): NADH dehydrogenase [ubiquinone] 1 beta subcomplex subunit 3 [K03959]
- SLC39A1 (112636452): zinc transporter ZIP1 isoform X1 [K14709]
- NFE2L2 (112636618): nuclear factor erythroid 2-related factor 2 isoform X1 [K05638]
- 112636696: NADH dehydrogenase (ubiquinone) 1 alpha subcomplex subunit 4 [K03948]
- NDUFS1 (112636699): NADH-ubiquinone oxidoreductase 75 kDa subunit, mitochondrial isoform X1 [K03934; EC 7.1.1.2]
- TUBA4A (112636729): tubulin alpha-4A chain isoform X1 [K07374]
- PSMD1 (112636748): 26S proteasome non-ATPase regulatory subunit 1 isoform X1 [K03032]
- CALM2 (112636897): calmodulin-2 isoform X1 [K02183]
- COX7A2L (112636926): cytochrome c oxidase subunit 7a [K02270]
- HTRA2 (112637005): serine protease HTRA2, mitochondrial isoform X1 [K08669; EC 3.4.21.108]
- ND2 (14216782): NADH dehydrogenase subunit 2 [K03879; EC 7.1.1.2]
- COX1 (14216783): cytochrome c oxidase subunit I [K02256; EC 7.1.1.9]
- COX2 (14216784): cytochrome c oxidase subunit II [K02261]
- ATP8 (14216785): ATP synthase F0 subunit 8 [K02125]
- ATP6 (14216786): ATP synthase F0 subunit 6 [K02126]
- COX3 (14216787): cytochrome c oxidase subunit III [K02262]
- ND3 (14216788): NADH dehydrogenase subunit 3 [K03880; EC 7.1.1.2]
- ND4L (14216789): NADH dehydrogenase subunit 4L [K03882; EC 7.1.1.2]
- ND4 (14216790): NADH dehydrogenase subunit 4 [K03881; EC 7.1.1.2]
- ND5 (14216791): NADH dehydrogenase subunit 5 [K03883; EC 7.1.1.2]
- ND6 (14216792): NADH dehydrogenase subunit 6 [K03884; EC 7.1.1.2]
- CYTB (14216793): cytochrome b [K00412]
- ND1 (14216794): NADH dehydrogenase subunit 1 [K03878; EC 7.1.1.2]

[Compounds on the reference map, across all species]
ATP; Oxygen; ADP; Orthophosphate; Diphosphate; AMP; Hydrogen peroxide; Manganese; Calcium cation; L-Tyrosine; Diacylglycerol; Adenosine; 3,4-Dihydroxy-L-phenylalanine; 3',5'-Cyclic AMP; Superoxide; D-myo-Inositol 1,4,5-trisphosphate; Dopamine; 3,4-Dihydroxyphenylacetaldehyde; 1-Methyl-4-phenyl-1,2,3,6-tetrahydropyridine; Rotenone; 1-Methyl-4-phenylpyridinium; Paraquat; Maneb; Hydroxyl radical; Dopamine quinone; Reactive oxygen species

[Diseases]
- Parkinson disease (H00057)

[Related pathways]
- Oxidative phosphorylation; Tyrosine metabolism; Proteasome; Calcium signaling pathway; Ubiquitin mediated proteolysis; Mitophagy - animal; Protein processing in endoplasmic reticulum; Apoptosis; Dopaminergic synapse
